# Protein modification > cysteine disulfide formation > mitochondrion

Organism: Physcomitrium patens
Source: MapMan bin assignment (PLAZA 5.0)

Protein modification > cysteine disulfide formation > mitochondrion > sulfhydryl oxidase (ERV1) (2):
LOC112295752, LOC112294741

Protein modification > cysteine disulfide formation > mitochondrion > disulfide carrier protein (MIA40) (1):
- LOC112288347 (mitochondrial intermembrane space import and assembly protein 40 homolog)

Identifier: 18.12.3
Parent bin: Protein modification > cysteine disulfide formation
Child terms with annotated genes: Protein modification > cysteine disulfide formation > mitochondrion > sulfhydryl oxidase (ERV1) (2); Protein modification > cysteine disulfide formation > mitochondrion > disulfide carrier protein (MIA40) (1)
